Pathway: ABC transporters - Fusobacterium periodonticum
KEGG pathway fpei02010
Organism: Fusobacterium periodonticum (Prokaryotes > Bacteria > Fusobacteriota > Fusobacterium)
Derived from the reference map by orthology, which does not show that the pathway is active here.
Class: Environmental Information Processing > Membrane transport

Interactions and regulation (reference wiring, genes placed by orthology):
  Orthophosphoric monoester is linked to the complex of phnC + C4N17_03830 [phnE] + C4N17_03840 [phnD] (relation type not given).
  Alkanesulfonate is linked to the complex of C4N17_06050 [ssuB] + C4N17_06045 [ssuC] + C4N17_06055 [ssuA] (relation type not given).
  Spermidine/Putrescine is linked to the complex of C4N17_11170 [potA] + C4N17_11175 [potB] + C4N17_11180 [potC] + C4N17_03580 [potD] (relation type not given).
  Fe3+ is linked to the complex of C4N17_05805 [afuC]/C4N17_01250 [afuC] + C4N17_05800 [afuB]/C4N17_01245 [afuB] + C4N17_05795 [afuA]/C4N17_01255 [afuA] (relation type not given).
  Lipoprotein is linked to the complex of C4N17_06360 [lolD] + C4N17_06355 [lolC_E_F] (relation type not given).
  L-Arginine/L-Lysine/L-Histidine is linked to the complex of C4N17_00955 [artP] + C4N17_00965 [artQ] + C4N17_00960 [artR] (relation type not given).
  Lipopolysaccharide is linked to the complex of lptB + C4N17_02680 [lptG] + C4N17_02675 [lptF] (relation type not given).
  Betaine/Choline/L-Proline is linked to the complex of C4N17_02070 [opuA] + C4N17_02075 [opuC] (relation type not given).
  L-Valine/L-Leucine/L-Isoleucine is linked to the complex of C4N17_12060 [livF] + C4N17_12055 [livG] + C4N17_12050 [livM] + C4N17_12045 [livH] + C4N17_12040 [livK] (relation type not given).
  D-Methionine is linked to the complex of C4N17_06005 [metN] + C4N17_06010 [metI] + C4N17_06015 [metQ] (relation type not given).
  Nickel(2+) is linked to the complex of C4N17_07140 [nikE] + C4N17_07135 [nikD] + C4N17_07130 [nikC] + C4N17_07125 [nikB] + nikA (relation type not given).
  Zinc cation is linked to the complex of C4N17_11205 [znuC] + C4N17_11215 [znuB] + C4N17_11195 [znuA]/C4N17_11200 [znuA] (relation type not given).
  Zinc cation/Manganese/Fe2+ is linked to the complex of C4N17_04640 [troB] + C4N17_04650 [troD] + C4N17_04645 [troC] + C4N17_04635 [troA] (relation type not given).
  Methyl beta-D-galactoside is linked to the complex of C4N17_02585 [mglA] + C4N17_02590 [mglC] + C4N17_02580 [mglB] (relation type not given).
  Cobalt ion is linked to the complex of cbiQ + C4N17_07595 [cbiM] + C4N17_07610 [cbiO] + C4N17_07600 [cbiN] (relation type not given).
  Nickel is linked to the complex of cbiQ + C4N17_07595 [cbiM] + C4N17_07610 [cbiO] + C4N17_03620 [cbiK] (relation type not given).
  Biotin is linked to C4N17_00695 [bioY] (relation type not given).
  Biotin is linked to the complex of C4N17_00680 [ecfT] + C4N17_00690 [ecfA1] + C4N17_00695 [bioY] + C4N17_00685 [ecfA2] (relation type not given).

Genes:
  C4N17_06055: nitrate ABC transporter substrate-binding protein [K15553]
  C4N17_06045: ABC transporter permease [K15554]
  C4N17_06050: ABC transporter ATP-binding protein [K15555; EC 7.6.2.14]
  C4N17_05795: iron(III)-binding protein [K02012]
  C4N17_01255: iron(III)-binding protein [K02012]
  C4N17_05800: iron ABC transporter permease [K02011]
  C4N17_01245: iron ABC transporter permease [K02011]
  C4N17_05805: ABC transporter ATP-binding protein [K02010; EC 7.2.2.7]
  C4N17_01250: ABC transporter ATP-binding protein [K02010; EC 7.2.2.7]
  C4N17_03580: spermidine/putrescine ABC transporter substrate-binding protein [K11069]
  C4N17_11180: spermidine/putrescine ABC transporter permease [K11070]
  C4N17_11175: ABC transporter permease [K11071]
  C4N17_11170: ABC transporter ATP-binding protein [K11072; EC 7.6.2.11]
  C4N17_02075: glycine/betaine ABC transporter substrate-binding protein [K05845]
  C4N17_02070: ABC transporter ATP-binding protein [K05847; EC 7.6.2.9]
  C4N17_02580: galactose/glucose ABC transporter substrate-binding protein MglB [K10540]
  C4N17_02590: galactose/methyl galactoside ABC transporter permease MglC [K10541]
  C4N17_02585: galactose/methyl galactoside ABC transporter ATP-binding protein MglA [K10542; EC 7.5.2.11]
  C4N17_03840: phosphate/phosphite/phosphonate ABC transporter substrate-binding protein [K02044]
  C4N17_03830: phosphonate ABC transporter permease [K02042]
  phnC (C4N17_03835): phosphonate ABC transporter ATP-binding protein [K02041; EC 7.3.2.2]
  C4N17_00955: basic amino acid ABC transporter substrate-binding protein [K23059]
  C4N17_00965: amino acid ABC transporter permease [K17077]
  C4N17_00960: amino acid ABC transporter ATP-binding protein [K23060; EC 7.4.2.1]
  C4N17_12040: amino acid-binding protein [K01999]
  C4N17_12045: branched-chain amino acid ABC transporter permease [K01997]
  C4N17_12050: branched-chain amino acid ABC transporter permease [K01998]
  C4N17_12055: ABC transporter ATP-binding protein [K01995]
  C4N17_12060: ABC transporter ATP-binding protein [K01996]
  C4N17_06015: MetQ/NlpA family lipoprotein [K02073]
  C4N17_06010: ABC transporter permease [K02072]
  C4N17_06005: methionine ABC transporter ATP-binding protein [K02071]
  nikA (C4N17_07120): nickel ABC transporter, nickel/metallophore periplasmic binding protein [K15584]
  C4N17_07125: ABC transporter permease [K15585]
  C4N17_07130: peptide ABC transporter permease [K15586]
  C4N17_07135: ABC transporter ATP-binding protein [K15587; EC 7.2.2.11]
  C4N17_07140: ABC transporter ATP-binding protein [K10824; EC 7.2.2.11]
  C4N17_11195: ABC transporter substrate-binding protein [K09815]
  C4N17_11200: ABC transporter substrate-binding protein [K09815]
  C4N17_11215: metal ABC transporter permease [K09816]
  C4N17_11205: metal ABC transporter ATP-binding protein [K09817; EC 7.2.2.20]
  C4N17_04635: manganese transporter [K11707]
  C4N17_04645: metal ABC transporter permease [K11708]
  C4N17_04650: metal ABC transporter permease [K11709]
  C4N17_04640: metal ABC transporter ATP-binding protein [K11710; EC 7.2.2.5]
  C4N17_07600: energy-coupling factor ABC transporter substrate-binding protein [K02009]
  C4N17_07595: energy-coupling factor ABC transporter permease [K02007]
  cbiQ (C4N17_07605): cobalt ECF transporter T component CbiQ [K02008]
  C4N17_07610: energy-coupling factor ABC transporter ATP-binding protein [K02006]
  C4N17_03620: DUF4198 domain-containing protein [K10094]
  C4N17_00695: biotin transporter BioY [K03523]
  C4N17_00680: energy-coupling factor transporter transmembrane protein EcfT [K16785]
  C4N17_00690: energy-coupling factor transporter ATPase [K16786; EC 7.-.-.-]
  C4N17_00685: ABC transporter ATP-binding protein [K16787; EC 7.-.-.-]
  C4N17_06355: ABC transporter permease [K09808]
  C4N17_06360: ABC transporter ATP-binding protein [K09810; EC 7.6.2.-]
  C4N17_02675: YjgP/YjgQ family permease [K07091]
  C4N17_02680: YjgP/YjgQ family permease [K11720]
  lptB (C4N17_00590): LPS export ABC transporter ATP-binding protein [K06861; EC 7.5.2.5]
  C4N17_04135: ABC transporter permease [K09811]
  C4N17_06065: ABC transporter ATP-binding protein [K18887]
  C4N17_06070: ABC transporter ATP-binding protein [K18888]
